7,8-dihydroneopterin triphosphate biosynthesis in Marinobacter antarcticus

Class: Cofactor biosynthesis. Proteins placed by automatic annotation (unreviewed entries).

Sub-pathway: 7,8-dihydroneopterin triphosphate from GTP
Step 1 of 1: GTP cyclohydrolase I (EC 3.5.4.16). Genes: folE (SAMN05216369_0756, A0A1M6Q8L7)
  GTP + H2O = 7,8-dihydroneopterin 3'-triphosphate + formate + H(+) [RHEA:17473]
